Transport, periplasmatic in Alcaligenes faecalis ZD02 (part 1 of 2)
Subsystem of AGORA2 Alcaligenes faecalis ZD02, a genome-scale metabolic model of Alcaligenes faecalis ZD02, version 2.01. It holds 277 reactions.

1. meso-2,6-Diaminoheptanedioate diffusion extracellular to periplasm
   meso-2,6-Diaminoheptanedioate [extracellular space] ⇌ meso-2,6-Diaminoheptanedioate [periplasm]

2. meso-2,6-Diaminoheptanedioate transport via proton symport, reversible, periplasmatic
   meso-2,6-Diaminoheptanedioate [periplasm] + H+ [periplasm] ⇌ meso-2,6-Diaminoheptanedioate [cytosol] + H+ [cytosol]

3. 2-Hydroxyphenylacetate diffusion extracellular to periplasm
   2-Hydroxyphenylacetate [extracellular space] ⇌ 2-Hydroxyphenylacetate [periplasm]

4. 2-Hydroxyphenylacetate transport in via proton symport reversible, periplasmatic
   2-Hydroxyphenylacetate [periplasm] + H+ [periplasm] ⇌ 2-Hydroxyphenylacetate [cytosol] + H+ [cytosol]

5. 4-Aminobenzoate diffusion extracellular to periplasm
   4-Aminobenzoate [extracellular space] ⇌ 4-Aminobenzoate [periplasm]

6. acetoacetate diffusion extracellular to periplasm
   Acetoacetate [extracellular space] ⇌ Acetoacetate [periplasm]

7. Acetoacetate Transport via Proton Symport, periplasmatic
   Acetoacetate [periplasm] + H+ [periplasm] ⇌ Acetoacetate [cytosol] + H+ [cytosol]

8. N-acetyl-D-glucosamine diffusion extracellular to periplasm
   N-acetyl-D-glucosamine [extracellular space] ⇌ N-acetyl-D-glucosamine [periplasm]

9. N-Acetyl-D-glucosamine transport via PEP:Pyr PTS, periplasmatic
   N-acetyl-D-glucosamine [periplasm] + Phosphoenolpyruvate [cytosol] → N-acetyl-D-glucosamine 6-phosphate(2-) [cytosol] + Pyruvate [cytosol]

10. acetate diffusion extracellular to periplasm
   Acetate [extracellular space] ⇌ Acetate [periplasm]

11. acetate transporter, periplasmatic
   Acetate [periplasm] ⇌ Acetate [cytosol]

12. Adenine diffusion extracellular to periplasm
   Adenine [extracellular space] ⇌ Adenine [periplasm]

13. Adenosine diffusion extracellular to periplasm
   Adenosine [extracellular space] ⇌ Adenosine [periplasm]

14. Adenosine Transport Cnt3, periplasmatic
   Adenosine [periplasm] + H+ [periplasm] ⇌ Adenosine [cytosol] + H+ [cytosol]

15. Adenosylcobalamin diffusion extracellular to periplasm
   Adenosylcobalamin [extracellular space] ⇌ Adenosylcobalamin [periplasm]

16. Adenosylcobalamin transport via ABC system, periplasmatic
   Adenosylcobalamin [periplasm] + ATP [cytosol] + H2O [cytosol] → Adenosylcobalamin [cytosol] + ADP [cytosol] + H+ [cytosol] + phosphate [cytosol]

17. L-alanyl-L-aspartate diffusion extracellular to periplasm
   L-alanyl-L-aspartate [extracellular space] ⇌ L-alanyl-L-aspartate [periplasm]

18. L-alanyl-L-aspartate transport via ABC system, periplasmatic
   L-alanyl-L-aspartate [periplasm] + ATP [cytosol] + H2O [cytosol] → ADP [cytosol] + L-alanyl-L-aspartate [cytosol] + H+ [cytosol] + phosphate [cytosol]

19. L-alanyl-L-glutamine diffusion extracellular to periplasm
   L-alanyl-L-glutamine [extracellular space] ⇌ L-alanyl-L-glutamine [periplasm]

20. L-alanyl-L-glutamine transport via ABC system, periplasmatic
   L-alanyl-L-glutamine [periplasm] + ATP [cytosol] + H2O [cytosol] → ADP [cytosol] + L-alanyl-L-glutamine [cytosol] + H+ [cytosol] + phosphate [cytosol]

21. L-alanyl-L-glutamate diffusion extracellular to periplasm
   L-alanyl-L-glutamate [extracellular space] ⇌ L-alanyl-L-glutamate [periplasm]

22. L-alanyl-L-glutamate transport via ABC system, periplasmatic
   L-alanyl-L-glutamate [periplasm] + ATP [cytosol] + H2O [cytosol] → ADP [cytosol] + L-alanyl-L-glutamate [cytosol] + H+ [cytosol] + phosphate [cytosol]

23. L-alanylglycine diffusion extracellular to periplasm
   L-alanylglycine [extracellular space] ⇌ L-alanylglycine [periplasm]

24. L-alanylglycine transport via ABC system, periplasmatic
   L-alanylglycine [periplasm] + ATP [cytosol] + H2O [cytosol] → ADP [cytosol] + L-alanylglycine [cytosol] + H+ [cytosol] + phosphate [cytosol]

25. L-alanyl-L-histidine diffusion extracellular to periplasm
   L-alanyl-L-histidine [extracellular space] ⇌ L-alanyl-L-histidine [periplasm]

26. L-alanyl-L-histidine transport via ABC system, periplasmatic
   L-alanyl-L-histidine [periplasm] + ATP [cytosol] + H2O [cytosol] → ADP [cytosol] + L-alanyl-L-histidine [cytosol] + H+ [cytosol] + phosphate [cytosol]

27. L-alanyl-L-leucine diffusion extracellular to periplasm
   L-alanyl-L-leucine [extracellular space] ⇌ L-alanyl-L-leucine [periplasm]

28. L-alanyl-L-leucine transport via ABC system, periplasmatic
   L-alanyl-L-leucine [periplasm] + ATP [cytosol] + H2O [cytosol] → ADP [cytosol] + L-alanyl-L-leucine [cytosol] + H+ [cytosol] + phosphate [cytosol]

29. L-alanyl-L-threonine diffusion extracellular to periplasm
   L-alanyl-L-threonine [extracellular space] ⇌ L-alanyl-L-threonine [periplasm]

30. L-alanyl-L-threonine transport via ABC system, periplasmatic
   L-alanyl-L-threonine [periplasm] + ATP [cytosol] + H2O [cytosol] → ADP [cytosol] + L-alanyl-L-threonine [cytosol] + H+ [cytosol] + phosphate [cytosol]

31. D-alanine diffusion extracellular to periplasm
   D-alanine [extracellular space] ⇌ D-alanine [periplasm]

32. D-Alanine Transport via Proton Symport, periplasmatic
   D-alanine [periplasm] + H+ [periplasm] ⇌ D-alanine [cytosol] + H+ [cytosol]

33. L-alanine diffusion extracellular to periplasm
   L-alanine [extracellular space] ⇌ L-alanine [periplasm]

34. L-Alanine Reversible Transport via Proton Symport, periplasmatic
   L-alanine [periplasm] + H+ [periplasm] ⇌ L-alanine [cytosol] + H+ [cytosol]

35. Arbutin diffusion extracellular to periplasm
   Arbutin [extracellular space] ⇌ Arbutin [periplasm]

36. arbutin transport via PEP:Pyr PTS, periplasmatic
   Arbutin [periplasm] + Phosphoenolpyruvate [cytosol] → Arbutin 6-phosphate [cytosol] + Pyruvate [cytosol]

37. arsenite diffusion extracellular to periplasm
   arsenite [extracellular space] ⇌ arsenite [periplasm]

38. arsenite transport via diffusion, periplasmatic
   arsenite [periplasm] ⇌ arsenite [cytosol]

39. arsenate diffusion extracellular to periplasm
   arsenate [extracellular space] ⇌ arsenate [periplasm]

40. Arsenate transport via permease, periplasmatic
   arsenate [periplasm] ⇌ arsenate [cytosol]

41. L-aspartate diffusion extracellular to periplasm
   L-aspartate [extracellular space] ⇌ L-aspartate [periplasm]

42. L-aspartate transport via ABC system, periplasmatic, EC 3.6.3.21
   L-aspartate [periplasm] + ATP [cytosol] + H2O [cytosol] → ADP [cytosol] + L-aspartate [cytosol] + H+ [cytosol] + phosphate [cytosol]

43. L-aspartate reversible transport via proton symport, periplasmatic
   L-aspartate [periplasm] + H+ [periplasm] ⇌ L-aspartate [cytosol] + H+ [cytosol]

44. (R)-3-hydroxybutyrate diffusion extracellular to periplasm
   (R)-3-hydroxybutyrate [extracellular space] ⇌ (R)-3-hydroxybutyrate [periplasm]

45. Transport of (R)-3-hydroxybutanoate [extraorganism-cytosol](passive), periplasmatic
   (R)-3-hydroxybutyrate [periplasm] ⇌ (R)-3-hydroxybutyrate [cytosol]

46. butanesulfonate diffusion extracellular to periplasm
   butanesulfonate [extracellular space] ⇌ butanesulfonate [periplasm]

47. butanesulfonate transport via ABC system, periplasmatic
   ATP [cytosol] + butanesulfonate [periplasm] + H2O [cytosol] → ADP [cytosol] + butanesulfonate [cytosol] + H+ [cytosol] + phosphate [cytosol]

48. butyrate diffusion extracellular to periplasm
   Butyrate [extracellular space] ⇌ Butyrate [periplasm]

49. Butyrate Transport via Proton Symport, Reversible, periplasmatic
   Butyrate [periplasm] + H+ [periplasm] ⇌ Butyrate [cytosol] + H+ [cytosol]

50. Benzamide transport via proton symport, periplasm
   Benzamide [periplasm] + H+ [periplasm] ⇌ Benzamide [cytosol] + H+ [cytosol]

51. beta-glucuronidase reaction product export Benzoate, periplasmatic
   benzoate [cytosol] → benzoate [periplasm]

52. benzoate diffusion extracellular to periplasm
   benzoate [extracellular space] ⇌ benzoate [periplasm]

53. calcium(2+) diffusion extracellular to periplasm, EC 3.6.3.8
   calcium(2+) [extracellular space] ⇌ calcium(2+) [periplasm]

54. Calcium transport via proton antiport, irreversible, periplasmatic
   calcium(2+) [periplasm] + H+ [cytosol] → calcium(2+) [cytosol] + H+ [periplasm]

55. Cob(I)alamin diffusion extracellular to periplasm
   Cob(I)alamin [extracellular space] ⇌ Cob(I)alamin [periplasm]

56. Cob(1)alamin transport via ABC system, periplasmatic, EC 3.6.3.33
   ATP [cytosol] + Cob(I)alamin [periplasm] + H2O [cytosol] → ADP [cytosol] + Cob(I)alamin [cytosol] + H+ [cytosol] + phosphate [cytosol]

57. Cob(II)alamin diffusion extracellular to periplasm
   Cob(II)alamin [extracellular space] ⇌ Cob(II)alamin [periplasm]

58. Cob(II)alamin transport via ABC system, periplasmatic
   ATP [cytosol] + Cob(II)alamin [periplasm] + H2O [cytosol] → ADP [cytosol] + Cob(II)alamin [cytosol] + H+ [cytosol] + phosphate [cytosol]

59. cadmium transport out via ABC system, periplasmatic
   ATP [cytosol] + Cadmium [cytosol] + H2O [cytosol] → ADP [cytosol] + Cadmium [periplasm] + H+ [cytosol] + phosphate [cytosol]

60. Cadmium diffusion extracellular to periplasm
   Cadmium [extracellular space] ⇌ Cadmium [periplasm]

61. L-cysteinylglycine diffusion extracellular to periplasm
   L-cysteinylglycine [extracellular space] ⇌ L-cysteinylglycine [periplasm]

62. L-cysteinylglycine transport via ABC system, periplasmatic
   ATP [cytosol] + L-cysteinylglycine [periplasm] + H2O [cytosol] → ADP [cytosol] + L-cysteinylglycine [cytosol] + H+ [cytosol] + phosphate [cytosol]

63. Choline diffusion extracellular to periplasm
   Choline [extracellular space] ⇌ Choline [periplasm]

64. choline transport via proton symport, reversible, periplasmatic
   Choline [periplasm] + H+ [periplasm] ⇌ Choline [cytosol] + H+ [cytosol]

65. Citrate diffusion extracellular to periplasm
   Citrate [extracellular space] ⇌ Citrate [periplasm]

66. citrate transport in via proton symport, periplasmatic
   Citrate [periplasm] + H+ [periplasm] → Citrate [cytosol] + H+ [cytosol]

67. iron (III) dicitrate transport via ABC system, periplasmatic
   ATP [cytosol] + 2 Citrate [periplasm] + Fe3+ [periplasm] + H2O [cytosol] → ADP [cytosol] + 2 Citrate [cytosol] + Fe3+ [cytosol] + H+ [cytosol] + phosphate [cytosol]

68. Chloride diffusion extracellular to periplasm
   Chloride [extracellular space] ⇌ Chloride [periplasm]

69. Major Facilitator(MFS) TCDB:2.A.1.14.6, periplasmatic
   Chloride [periplasm] ⇌ Chloride [cytosol]

70. carbon dioxide diffusion extracellular to periplasm
   CO2 [extracellular space] ⇌ CO2 [periplasm]

71. CO2 Transporter via Diffusion, periplasmatic
   CO2 [periplasm] ⇌ CO2 [cytosol]

72. Co2+ diffusion extracellular to periplasm
   Co2+ [extracellular space] ⇌ Co2+ [periplasm]

73. cobalt transport in/out via permease (no H+), periplasmatic
   Co2+ [cytosol] ⇌ Co2+ [periplasm]

74. Cu2+ diffusion extracellular to periplasm
   Cu2+ [extracellular space] ⇌ Cu2+ [periplasm]

75. Copper transport via ABC system, periplasmatic
   ATP [cytosol] + Cu2+ [periplasm] + H2O [cytosol] → ADP [cytosol] + Cu2+ [cytosol] + H+ [cytosol] + phosphate [cytosol]

76. Copper export via ATPase, periplasmatic
   ATP [cytosol] + Cu2+ [cytosol] + H2O [cytosol] → ADP [cytosol] + Cu2+ [periplasm] + H+ [cytosol] + phosphate [cytosol]

77. Cyanate diffusion extracellular to periplasm
   Cyanate [extracellular space] ⇌ Cyanate [periplasm]

78. Cyanate transport via proton symport, periplasmatic
   Cyanate [periplasm] + H+ [periplasm] → Cyanate [cytosol] + H+ [cytosol]

79. L-cysteine diffusion extracellular to periplasm
   L-cysteine [extracellular space] ⇌ L-cysteine [periplasm]

80. L-cysteine reversible transport via proton symport, periplasmatic
   L-cysteine [periplasm] + H+ [periplasm] ⇌ L-cysteine [cytosol] + H+ [cytosol]

81. ethanesulfonate diffusion extracellular to periplasm
   ethanesulfonate [extracellular space] ⇌ ethanesulfonate [periplasm]

82. ethanesulfonate transport via ABC system, periplasmatic
   ATP [cytosol] + ethanesulfonate [periplasm] + H2O [cytosol] → ADP [cytosol] + ethanesulfonate [cytosol] + H+ [cytosol] + phosphate [cytosol]

83. Fe2+ diffusion extracellular to periplasm
   Fe2+ [extracellular space] ⇌ Fe2+ [periplasm]

84. iron (II) transport via ABC system, periplasmatic
   ATP [cytosol] + Fe2+ [periplasm] + H2O [cytosol] → ADP [cytosol] + Fe2+ [cytosol] + H+ [cytosol] + phosphate [cytosol]

85. Fe3+ diffusion extracellular to periplasm
   Fe3+ [extracellular space] ⇌ Fe3+ [periplasm]

86. iron (III) transport via ABC system, periplasmatic, EC 3.6.3.30
   ATP [cytosol] + Fe3+ [periplasm] + H2O [cytosol] → ADP [cytosol] + Fe3+ [cytosol] + H+ [cytosol] + phosphate [cytosol]

87. Ferrichrome diffusion extracellular to periplasm
   Ferrichrome [extracellular space] ⇌ Ferrichrome [periplasm]

88. Ferrichrome transport via ABC module, periplasmatic, EC 3.6.3.34
   ATP [cytosol] + Ferrichrome [periplasm] + H2O [cytosol] → ADP [cytosol] + Ferrichrome [cytosol] + H+ [cytosol] + phosphate [cytosol]

89. Folate diffusion extracellular to periplasm
   Folate [extracellular space] ⇌ Folate [periplasm]

90. FOLt, periplasmatic
   Folate [periplasm] + H+ [periplasm] ⇌ Folate [cytosol] + H+ [cytosol]

91. Formate diffusion extracellular to periplasm
   Formate [extracellular space] ⇌ Formate [periplasm]

92. formate transport via diffusion, periplasmatic
   Formate [periplasm] ⇌ Formate [cytosol]

93. D-Fructose diffusion extracellular to periplasm
   D-Fructose [extracellular space] ⇌ D-Fructose [periplasm]

94. D-fructose transport via PEP:Pyr PTS, periplasmatic
   D-Fructose [periplasm] + Phosphoenolpyruvate [cytosol] → D-Fructose 1-phosphate [cytosol] + Pyruvate [cytosol]

95. Fumarate diffusion extracellular to periplasm
   Fumarate [extracellular space] ⇌ Fumarate [periplasm]

96. fumarate irreversible transport via symport, periplasmatic
   Fumarate [periplasm] + H+ [periplasm] → Fumarate [cytosol] + H+ [cytosol]

97. galactitol diffusion extracellular to periplasm
   galactitol [extracellular space] ⇌ galactitol [periplasm]

98. Galactitol transport via PEP:Pyr PTS, periplasmatic
   galactitol [periplasm] + Phosphoenolpyruvate [cytosol] → Galactitol 1-phosphate [cytosol] + Pyruvate [cytosol]

99. D-Glucosamine diffusion extracellular to periplasm
   D-Glucosamine [extracellular space] ⇌ D-Glucosamine [periplasm]

100. D-glucosamine transport via PEP:Pyr PTS, periplasmatic
   D-Glucosamine [periplasm] + Phosphoenolpyruvate [cytosol] → D-Glucosamine 6-phosphate [cytosol] + Pyruvate [cytosol]

101. glycolaldehyde diffusion extracellular to periplasm
   glycolaldehyde [extracellular space] ⇌ glycolaldehyde [periplasm]

102. Glycoaldehydye reversible transport, periplasmatic
   glycolaldehyde [periplasm] ⇌ glycolaldehyde [cytosol]

103. D-glucose diffusion extracellular to periplasm
   D-glucose [extracellular space] ⇌ D-glucose [periplasm]

104. D-glucose transport via PEP:Pyr PTS, periplasmatic
   D-glucose [periplasm] + Phosphoenolpyruvate [cytosol] → D-Glucose 6-phosphate [cytosol] + Pyruvate [cytosol]

105. L-glutamine diffusion extracellular to periplasm
   L-glutamine [extracellular space] ⇌ L-glutamine [periplasm]

106. L-glutamine transport via ABC system, periplasmatic, EC 3.6.3.21
   ATP [cytosol] + L-glutamine [periplasm] + H2O [cytosol] → ADP [cytosol] + L-glutamine [cytosol] + H+ [cytosol] + phosphate [cytosol]

107. L-glutamate diffusion extracellular to periplasm
   L-glutamate [extracellular space] ⇌ L-glutamate [periplasm]

108. L-glutamate transport via ABC system, periplasmatic, EC 3.6.3.21
   ATP [cytosol] + L-glutamate [periplasm] + H2O [cytosol] → ADP [cytosol] + L-glutamate [cytosol] + H+ [cytosol] + phosphate [cytosol]

109. L-glutamate transport via proton symport, reversible, periplasmatic
   L-glutamate [periplasm] + H+ [periplasm] ⇌ L-glutamate [cytosol] + H+ [cytosol]

110. Major Facilitator (Mfs) Tcdb:2.A.18.6.3, periplasmatic
   L-glutamate [periplasm] + Sodium [periplasm] → L-glutamate [cytosol] + Sodium [cytosol]

111. Glycyl-L-asparagine diffusion extracellular to periplasm
   Glycyl-L-asparagine [extracellular space] ⇌ Glycyl-L-asparagine [periplasm]

112. Glycyl-L-asparagine transport via ABC system, periplasmatic
   ATP [cytosol] + Glycyl-L-asparagine [periplasm] + H2O [cytosol] → ADP [cytosol] + Glycyl-L-asparagine [cytosol] + H+ [cytosol] + phosphate [cytosol]

113. Glycyl-L-aspartate diffusion extracellular to periplasm
   Glycyl-L-aspartate [extracellular space] ⇌ Glycyl-L-aspartate [periplasm]

114. Glycyl-L-aspartate transport via ABC system, periplasmatic
   ATP [cytosol] + Glycyl-L-aspartate [periplasm] + H2O [cytosol] → ADP [cytosol] + Glycyl-L-aspartate [cytosol] + H+ [cytosol] + phosphate [cytosol]

115. glycine betaine diffusion extracellular to periplasm
   glycine betaine [extracellular space] ⇌ glycine betaine [periplasm]

116. Glycine betaine transport via ABC system, periplasmatic
   ATP [cytosol] + glycine betaine [periplasm] + H2O [cytosol] → ADP [cytosol] + glycine betaine [cytosol] + H+ [cytosol] + phosphate [cytosol]

117. Glycerol 3-phosphate diffusion extracellular to periplasm
   Glycerol 3-phosphate [extracellular space] ⇌ Glycerol 3-phosphate [periplasm]

118. sn-Glycerol 3-phosphate transport via ABC system, periplasmatic, EC 3.6.3.20
   ATP [cytosol] + Glycerol 3-phosphate [periplasm] + H2O [cytosol] → ADP [cytosol] + Glycerol 3-phosphate [cytosol] + H+ [cytosol] + phosphate [cytosol]

119. Gly-Cys diffusion extracellular to periplasm
   Gly-Cys [extracellular space] ⇌ Gly-Cys [periplasm]

120. Gly-Cys ABC transporter, periplasmatic
   ATP [cytosol] + Gly-Cys [periplasm] + H2O [cytosol] → ADP [cytosol] + Gly-Cys [cytosol] + H+ [cytosol] + phosphate [cytosol]

121. Glycyl-L-glutamine diffusion extracellular to periplasm
   Glycyl-L-glutamine [extracellular space] ⇌ Glycyl-L-glutamine [periplasm]

122. Glycyl-L-glutamine transport via ABC system, periplasmatic
   ATP [cytosol] + Glycyl-L-glutamine [periplasm] + H2O [cytosol] → ADP [cytosol] + Glycyl-L-glutamine [cytosol] + H+ [cytosol] + phosphate [cytosol]

123. Glycyl-L-glutamate diffusion extracellular to periplasm
   Glycyl-L-glutamate [extracellular space] ⇌ Glycyl-L-glutamate [periplasm]

124. Glycyl-L-glutamate transport via ABC system, periplasmatic
   ATP [cytosol] + Glycyl-L-glutamate [periplasm] + H2O [cytosol] → ADP [cytosol] + Glycyl-L-glutamate [cytosol] + H+ [cytosol] + phosphate [cytosol]

125. Glycylleucine diffusion extracellular to periplasm
   Glycylleucine [extracellular space] ⇌ Glycylleucine [periplasm]

126. Transport of Glycylleucine by the Apical Pept1 Amino Acid Transporters, periplasmatic
   Glycylleucine [periplasm] + H+ [periplasm] → Glycylleucine [cytosol] + H+ [cytosol]

127. Glycyl-L-methionine diffusion extracellular to periplasm
   Glycyl-L-methionine [extracellular space] ⇌ Glycyl-L-methionine [periplasm]

128. Glycyl-L-methionine transport via ABC system, periplasmatic
   ATP [cytosol] + Glycyl-L-methionine [periplasm] + H2O [cytosol] → ADP [cytosol] + Glycyl-L-methionine [cytosol] + H+ [cytosol] + phosphate [cytosol]

129. Glycylphenylalanine diffusion extracellular to periplasm
   Glycylphenylalanine [extracellular space] ⇌ Glycylphenylalanine [periplasm]

130. Glycyl-L-phenylalanine transport via ABC system, periplasmatic
   ATP [cytosol] + Glycylphenylalanine [periplasm] + H2O [cytosol] → ADP [cytosol] + Glycylphenylalanine [cytosol] + H+ [cytosol] + phosphate [cytosol]

131. Glycylproline diffusion extracellular to periplasm
   Glycylproline [extracellular space] ⇌ Glycylproline [periplasm]

132. Glycyl-L-proline transport via ABC system, periplasmatic
   ATP [cytosol] + Glycylproline [periplasm] + H2O [cytosol] → ADP [cytosol] + Glycylproline [cytosol] + H+ [cytosol] + phosphate [cytosol]

133. Glycyl-L-tyrosine diffusion extracellular to periplasm
   Glycyl-L-tyrosine [extracellular space] ⇌ Glycyl-L-tyrosine [periplasm]

134. Glycyl-L-tyrosine transport via ABC system, periplasmatic
   ATP [cytosol] + Glycyl-L-tyrosine [periplasm] + H2O [cytosol] → ADP [cytosol] + Glycyl-L-tyrosine [cytosol] + H+ [cytosol] + phosphate [cytosol]

135. Glycine diffusion extracellular to periplasm
   Glycine [extracellular space] ⇌ Glycine [periplasm]

136. Glycine Reversible Transport via Proton Symport, periplasmatic
   Glycine [periplasm] + H+ [periplasm] ⇌ Glycine [cytosol] + H+ [cytosol]